Organism: Egicoccus halophilus EGI 80432, genome GCF_004300825.1 (Actinomycetota); 7 of 9 orthologous groups of one pathway present.

- NadB, Aspartate oxidase (COG0029; EC 1.4.3.16): ELR47_RS11760 (WP_205745223.1, 534 aa)
  L-aspartate + O2 = iminosuccinate + H2O2
- NadA, Quinolinate synthase (COG0379; EC 2.5.1.72): ELR47_RS11275 (WP_130649985.1, 419 aa)
  iminosuccinate + dihydroxyacetone phosphate = quinolinate + phosphate + 2 H2O + H(+)
- NadC, Nicotinate-nucleotide pyrophosphorylase (COG0157; EC 2.4.2.19): ELR47_RS17680 (WP_130651073.1, 301 aa)
  nicotinate beta-D-ribonucleotide + CO2 + diphosphate = quinolinate + 5-phospho-alpha-D-ribose 1-diphosphate + 2 H(+)
- PncB, Nicotinate phosphoribosyltransferase (COG1488; EC 6.3.4.21): ELR47_RS15150 (WP_205745307.1, 445 aa)
  5-phospho-alpha-D-ribose 1-diphosphate + nicotinate + ATP + H2O = nicotinate beta-D-ribonucleotide + ADP + phosphate + diphosphate
- NadD, Nicotinate mononucleotide adenylyltransferase (COG1057; EC 2.7.7.18): ELR47_RS06330 (WP_165403879.1, 192 aa)
  nicotinate beta-D-ribonucleotide + ATP + H(+) = deamido-NAD(+) + diphosphate
- NadE, NAD+ synthase (COG0171; EC 6.3.1.5): ELR47_RS11690 (WP_130650055.1, 586 aa)
  deamido-NAD(+) + NH4(+) + ATP = AMP + diphosphate + NAD(+) + H(+)
- PncC, Nicotinamide mononucleotide deamidase (COG1546; EC 3.5.1.42): ELR47_RS14145 (WP_165404099.1, 437 aa)
  beta-nicotinamide D-ribonucleotide + H2O = nicotinate beta-D-ribonucleotide + NH4(+)
Not found in this genome: NadR (COG1056), NadR3 (COG3172)

Pathway or system: NAD biosynthesis.
